Organism: Homo sapiens

Predicted complexes listed under this subunit:
1. [this subunit], DLGAP4 [hu.MAP3]

Subunit: PRDM16